Organism: Arabidopsis lyrata
Source: PlantRegMap
Method: promoter motif matches that lie in conserved elements or pass the FunTFBS conservation filter

Targets with a functional binding site (FunTFBS) (16):
472310, 486707, 922025, 941568, 494889, 474677, 900057, 922235, 920285, 472361, 908321, 487556, 328472, 495637, 484544, 932920

Targets with a motif in a conserved element (51):
315545 317800 319167 320078 321672 342203 472923 474126 475572 476492 477673 477709 481114 482044 483058 483390 484733 486757 486995 488205 489481 489494 490980 491180 493095
493912 494605 495713 496601 496739 892126 892490 905670 911114 916784 918644 919613 923788 925953 928191 929230 937580 940278 942073 942863 944716 944964 946435 949426 949883
950708

Regulon: 321718 targets
